A KEGG organism pathway
Organism: Rahnella inusitata (Prokaryotes > Bacteria > Enterobacteria > Rahnella)
Projected from a reference pathway through KEGG orthologs, so not all of it need apply to this organism.

## Reactions
2-Hydroxymuconate <=> gamma-Oxalocrotonate (R03966, EC 5.3.2.6). Catalysed by 4-oxalocrotonate tautomerase: I2123_02515.
3-Oxoadipyl-CoA => Succinyl-CoA + Acetyl-CoA. Succinyl-CoA + Acetyl-CoA <=> CoA + 3-Oxoadipyl-CoA (R00829, EC 2.3.1.16). Catalysed by acetyl-CoA acyltransferase: fadA (I2123_00450), fadI (I2123_08040).
2-Carboxy-2,5-dihydro-5-oxofuran-2-acetate <=> 2-Oxo-2,3-dihydrofuran-5-acetate. 2-Carboxy-2,5-dihydro-5-oxofuran-2-acetate <=> 2-Oxo-2,3-dihydrofuran-5-acetate + CO2 (R03470, EC 4.1.1.44). Catalysed by 4-carboxymuconolactone decarboxylase: I2123_07895.
Parapyruvate => Pyruvate. Parapyruvate <=> 2 Pyruvate (R00008, EC 4.1.3.17). Catalysed by 4-hydroxy-4-methyl-2-oxoglutarate aldolase: I2123_10905.
3-Hydroxypimeloyl-CoA => 3-Oxopimeloyl-CoA. 3-Hydroxypimeloyl-CoA + NAD+ <=> 3-Oxopimeloyl-CoA + NADH + H+ (R05305, EC 1.1.1.35). Catalysed by 3-hydroxyacyl-CoA dehydrogenase / enoyl-CoA hydratase / 3-hydroxybutyryl-CoA epimerase: fadJ (I2123_08045); 3-hydroxyacyl-CoA dehydrogenase / enoyl-CoA hydratase / 3-hydroxybutyryl-CoA epimerase / enoyl-CoA isomerase: fadB (I2123_00445).
3-Oxopimeloyl-CoA => Glutaryl-CoA. 3-Oxopimeloyl-CoA + CoA <=> Glutaryl-CoA + Acetyl-CoA (R05586, EC 2.3.1.16). Catalysed by acetyl-CoA acyltransferase: fadA, fadI.
Crotonoyl-CoA => (S)-3-Hydroxybutanoyl-CoA. (S)-3-Hydroxybutanoyl-CoA <=> Crotonoyl-CoA + H2O (R03026, EC 4.2.1.17). Catalysed by 3-hydroxyacyl-CoA dehydrogenase / enoyl-CoA hydratase / 3-hydroxybutyryl-CoA epimerase: fadJ; 3-hydroxyacyl-CoA dehydrogenase / enoyl-CoA hydratase / 3-hydroxybutyryl-CoA epimerase / enoyl-CoA isomerase: fadB.
Acetoacetyl-CoA => Acetyl-CoA. 2 Acetyl-CoA <=> CoA + Acetoacetyl-CoA (R00238, EC 2.3.1.16). Catalysed by acetyl-CoA acyltransferase: fadA, fadI.
(1E)-4-Oxobut-1-ene-1,2,4-tricarboxylate => 4-Carboxy-4-hydroxy-2-oxoadipate. 4-Carboxy-4-hydroxy-2-oxoadipate <=> (1E)-4-Oxobut-1-ene-1,2,4-tricarboxylate + H2O (R04478, EC 4.2.1.83). Catalysed by 4-oxalomesaconate hydratase: galB (I2123_10910).
4-Carboxy-4-hydroxy-2-oxoadipate <=> Oxaloacetate + Pyruvate (R00350, EC 4.1.3.17). Catalysed by 4-hydroxy-4-methyl-2-oxoglutarate aldolase: I2123_10905.
(1E)-4-Oxobut-1-ene-1,2,4-tricarboxylate <=> (1E,3E)-4-Hydroxybuta-1,3-diene-1,2,4-tricarboxylate (R07839, EC 5.3.2.8). Catalysed by 4-oxalomesaconate tautomerase: I2123_10900.

Name of this pathway: Benzoate degradation - Rahnella inusitata
KEGG pathway riu00362
Class: Metabolism > Xenobiotics biodegradation and metabolism
